A KEGG organism pathway
Organism: Pseudescherichia vulneris (Prokaryotes > Bacteria > Enterobacteria > Pseudescherichia)
Projected from a reference pathway through KEGG orthologs, so not all of it need apply to this organism.
Only part of this genome's gene assignments is listed here.

Reaction sequence 1
(1) Ascorbate => L-Ascorbate 6-phosphate. Protein N(pi)-phospho-L-histidine + Ascorbate <=> Protein histidine + L-Ascorbate 6-phosphate (R07671, EC 2.7.1.194). Catalysed by ascorbate PTS system EIIA or EIIAB component: LMA04_07870, ulaC (LMA04_14690); ascorbate PTS system EIIB component: LMA04_07865, ulaB (LMA04_14685); ascorbate PTS system EIIC component: ulaA (LMA04_14680).
(2) L-Ascorbate 6-phosphate => 3-Dehydro-L-gulonate 6-phosphate. L-Ascorbate 6-phosphate + H2O <=> 3-Dehydro-L-gulonate 6-phosphate (R07677, EC 3.1.1.-). Catalysed by L-ascorbate 6-phosphate lactonase: ulaG (LMA04_14675).
(3) 3-Dehydro-L-gulonate 6-phosphate => L-Xylulose 5-phosphate. 3-Dehydro-L-gulonate 6-phosphate + H+ <=> L-Xylulose 5-phosphate + CO2 (R07125, EC 4.1.1.85). Catalysed by 3-dehydro-L-gulonate-6-phosphate decarboxylase: LMA04_14695.
(4) L-Xylulose 5-phosphate => L-Ribulose 5-phosphate. L-Ribulose 5-phosphate <=> L-Xylulose 5-phosphate (R03244, EC 5.1.3.22). Catalysed by L-ribulose-5-phosphate 3-epimerase: LMA04_14700.
(5) L-Ribulose 5-phosphate <=> D-Xylulose 5-phosphate (R05850, EC 5.1.3.4). Catalysed by L-ribulose-5-phosphate 4-epimerase: araD (LMA04_08750), LMA04_14705.

Further reactions
- UDP-glucose => UDP-glucuronate. UDP-glucose + H2O + 2 NAD+ <=> UDP-glucuronate + 2 NADH + 2 H+ (R00286, EC 1.1.1.22). Catalysed by UDPglucose 6-dehydrogenase: ugd (LMA04_19900).
- D-Glucarate <=> 5-Dehydro-4-deoxy-D-glucarate. D-Glucarate <=> 5-Dehydro-4-deoxy-D-glucarate + H2O (R02752, EC 4.2.1.40). Catalysed by glucarate dehydratase: gudD (LMA04_16440).
- 5-Dehydro-4-deoxy-D-glucarate <=> 2-Hydroxy-3-oxopropanoate + Pyruvate. 5-Dehydro-4-deoxy-D-glucarate <=> Pyruvate + 2-Hydroxy-3-oxopropanoate (R02754, EC 4.1.2.20). Catalysed by 2-dehydro-3-deoxyglucarate aldolase: garL (LMA04_09735).
- 2-Hydroxy-3-oxopropanoate + Pyruvate <=> 2-Dehydro-3-deoxy-D-glucarate (R03277, EC 4.1.2.20). Catalysed by 2-dehydro-3-deoxyglucarate aldolase: garL.
- D-Glucarate <=> 2-Dehydro-3-deoxy-D-glucarate. D-Glucarate <=> 2-Dehydro-3-deoxy-D-glucarate + H2O (R08056, EC 4.2.1.40). Catalysed by glucarate dehydratase: gudD.
- D-Galactarate <=> 5-Dehydro-4-deoxy-D-glucarate. D-Galactarate <=> 5-Dehydro-4-deoxy-D-glucarate + H2O (R05608, EC 4.2.1.42). Catalysed by galactarate dehydratase: garD (LMA04_09745).

Name of this pathway: Ascorbate and aldarate metabolism - Pseudescherichia vulneris
KEGG pathway pvj00053
Class: Metabolism > Carbohydrate metabolism

Modules complete in this genome
- Ascorbate degradation, ascorbate => D-xylulose-5P (M00550)
